One subsystem of EMBL GEMs Dactylosporangium aurantiacum NRRL B 8018, a genome-scale metabolic model of Dactylosporangium aurantiacum NRRL B 8018: 10 reactions and 21 genes.
The model file names no subsystems; reactions are grouped by the subsystem or pathway that their identifiers have in BiGG, VMH, KEGG or MetaCyc, so a group may be only a fragment of its pathway.

1. Alanyl aminopeptidase (cys-gly), EC 3.4.13.18
   Cys-Gly + H2O => L-Cysteine + Glycine  (cytosol)
   Genes: WP_033362493.1 or WP_052388331.1

2. Cysteine Desulfhydrase, EC 4.4.1.8
   L-Cysteine + H2O => Hydrogen sulfide + Ammonium + Pyruvate  (cytosol)
   Genes: WP_033357323.1 or WP_033364497.1

3. Cysteine synthase, EC 2.5.1.65
   O-Acetyl-L-serine + Hydrogen sulfide => Acetate + L-Cysteine + H+  (cytosol)
   Genes: WP_033362128.1 or WP_033365068.1 or WP_033366002.1 or WP_033367343.1

4. Cysteine transaminase, EC 2.6.1.3
   2-Oxoglutarate + L-Cysteine <=> L-Glutamate + Mercaptopyruvate  (cytosol)
   Genes: WP_081970599.1

5. Sulfate adenyltransferase, EC 2.7.7.4
   ATP + GTP + H2O + Sulfate => Adenosine 5'-phosphosulfate + GDP + Phosphate + Diphosphate  (cytosol)
   Genes: WP_033357668.1 or (WP_033358317.1 and WP_033358318.1)

6. Adenylyl-sulfate kinase, EC 2.7.1.25
   Adenosine 5'-phosphosulfate + ATP => ADP + H+ + 3'-Phosphoadenylyl sulfate  (cytosol)
   Genes: WP_033357588.1 or WP_063745726.1 or (WP_033358317.1 and WP_033358318.1)

7. Phosphoadenylyl-sulfate reductase (thioredoxin), EC 1.8.4.8
   3'-Phosphoadenylyl sulfate + Reduced thioredoxin => 2 H+ + Adenosine 3',5'-bisphosphate + Sulfite + Oxidized thioredoxin  (cytosol)
   Genes: WP_033359171.1 or WP_033365131.1 or WP_052386460.1

8. 3',5'-bisphosphate nucleotidase, EC 3.1.3.7
   H2O + Adenosine 3',5'-bisphosphate => AMP + Phosphate  (cytosol)
   Genes: WP_033358316.1

9. Serine O-acetyltransferase, EC 2.3.1.30
   Acetyl-CoA + L-Serine <=> O-Acetyl-L-serine + Coenzyme A  (cytosol)
   Genes: WP_052386820.1 or WP_081970295.1

10. O-acetyl-L-serine sulfhydrylase, EC 2.5.1.47
   O-Acetyl-L-serine + Thiosulfate => Acetate + S-Sulfo-L-cysteine  (cytosol)
   Genes: WP_033365208.1

Genes: WP_033357588.1, WP_063745726.1, WP_033358317.1, WP_033358318.1, WP_033362493.1, WP_052388331.1, WP_033358316.1, WP_033357323.1, WP_033364497.1, WP_033362128.1, WP_033365068.1, WP_033366002.1, WP_033367343.1, WP_081970599.1, WP_033359171.1, WP_033365131.1, WP_052386460.1, WP_033357668.1, WP_052386820.1, WP_081970295.1, WP_033365208.1

Subsystem: Cysteine Metabolism